Terpenoid backbone biosynthesis - Girardinichthys multiradiatus (darkedged splitfin)
KEGG pathway gmu00900
Organism: Girardinichthys multiradiatus (darkedged splitfin) (Eukaryotes > Animals > Fishes > other Teleostei)
Projected from a reference pathway through KEGG orthologs, so not all of it need apply to this organism.
Class: Metabolism > Metabolism of terpenoids and polyketides

[C5 isoprenoid biosynthesis, mevalonate pathway (module M00095, complete in this genome)]
(1) Acetyl-CoA <=> Acetoacetyl-CoA. 2 Acetyl-CoA <=> CoA + Acetoacetyl-CoA (R00238, EC 2.3.1.9). Catalysed by acetyl-CoA C-acetyltransferase: acat1 (124875997), acat2 (124882126).
(2) Acetoacetyl-CoA + Acetyl-CoA => (S)-3-Hydroxy-3-methylglutaryl-CoA. (S)-3-Hydroxy-3-methylglutaryl-CoA + CoA <=> Acetyl-CoA + H2O + Acetoacetyl-CoA (R01978, EC 2.3.3.10). Catalysed by hydroxymethylglutaryl-CoA synthase: hmgcs1 (124872984).
(3) (S)-3-Hydroxy-3-methylglutaryl-CoA => (R)-Mevalonate. (R)-Mevalonate + CoA + 2 NADP+ <=> (S)-3-Hydroxy-3-methylglutaryl-CoA + 2 NADPH + 2 H+ (R02082, EC 1.1.1.34). Catalysed by hydroxymethylglutaryl-CoA reductase (NADPH): 124872271, 124878210.
(4) (R)-Mevalonate => (R)-5-Phosphomevalonate. ATP + (R)-Mevalonate <=> ADP + (R)-5-Phosphomevalonate (R02245, EC 2.7.1.36). Catalysed by mevalonate kinase: mvk (124878590).
(5) (R)-5-Phosphomevalonate => (R)-5-Diphosphomevalonate. ATP + (R)-5-Phosphomevalonate <=> ADP + (R)-5-Diphosphomevalonate (R03245, EC 2.7.4.2). Catalysed by phosphomevalonate kinase: pmvk (124865450).
(6) (R)-5-Diphosphomevalonate => Isopentenyl diphosphate. ATP + (R)-5-Diphosphomevalonate <=> ADP + Orthophosphate + Isopentenyl diphosphate + CO2 (R01121, EC 4.1.1.33). Catalysed by diphosphomevalonate decarboxylase: mvda (124866817).
(7) Isopentenyl diphosphate <=> Dimethylallyl diphosphate (R01123, EC 5.3.3.2). Catalysed by isopentenyl-diphosphate Delta-isomerase: idi1 (124857920).

[C10-C20 isoprenoid biosynthesis, non-plant eukaryotes (module M00367, complete in this genome)]
(1) Dimethylallyl diphosphate + Isopentenyl diphosphate => Geranyl diphosphate. Dimethylallyl diphosphate + Isopentenyl diphosphate <=> Diphosphate + Geranyl diphosphate (R01658, EC 2.5.1.1). Catalysed by farnesyl diphosphate synthase: 124863143, 124865788; geranylgeranyl diphosphate synthase, type III: ggps1 (124859565).
(2) Geranyl diphosphate + Isopentenyl diphosphate => trans,trans-Farnesyl diphosphate. Geranyl diphosphate + Isopentenyl diphosphate <=> Diphosphate + trans,trans-Farnesyl diphosphate (R02003, EC 2.5.1.10). Catalysed by farnesyl diphosphate synthase: 124863143, 124865788; geranylgeranyl diphosphate synthase, type III: ggps1.
(3) trans,trans-Farnesyl diphosphate + Isopentenyl diphosphate => Geranylgeranyl diphosphate. trans,trans-Farnesyl diphosphate + Isopentenyl diphosphate <=> Diphosphate + Geranylgeranyl diphosphate (R02061, EC 2.5.1.29). Catalysed by geranylgeranyl diphosphate synthase, type III: ggps1.

[Further reactions]
* trans,trans-Farnesyl diphosphate => ditrans,polycis-Polyprenyl diphosphate. trans,trans-Farnesyl diphosphate + n Isopentenyl diphosphate <=> ditrans,polycis-Polyprenyl diphosphate + n Diphosphate (R05556, EC 2.5.1.87). Catalysed by ditrans,polycis-polyprenyl diphosphate synthase: dhdds (124865923); dehydrodolichyl diphosphate syntase complex subunit NUS1: nus1 (124882237).
* trans,trans-Farnesyl diphosphate => all-trans-Decaprenyl diphosphate. trans,trans-Farnesyl diphosphate + 7 Isopentenyl diphosphate <=> all-trans-Decaprenyl diphosphate + 7 Diphosphate (R09249, EC 2.5.1.91). Catalysed by decaprenyl-diphosphate synthase subunit 1: pdss1 (124857808); decaprenyl-diphosphate synthase subunit 2: pdss2 (124885054).
* trans,trans-Farnesyl diphosphate => S-Farnesyl protein. trans,trans-Farnesyl diphosphate + Protein-cysteine <=> S-Farnesyl protein + Diphosphate (R09844, EC 2.5.1.58). Catalysed by protein farnesyltransferase subunit beta: fntb (124882298); protein farnesyltransferase/geranylgeranyltransferase type-1 subunit alpha: fnta (124859761).
* S-Farnesyl protein => Protein C-terminal S-farnesyl-L-cysteine. S-Farnesyl protein + H2O <=> Protein C-terminal S-farnesyl-L-cysteine + Peptide (R09845, EC 3.4.24.84). Catalysed by STE24 endopeptidase: zmpste24 (124884911); intramembrane prenyl-peptidase: 124876635, rce1a (124880184).
* Protein C-terminal S-farnesyl-L-cysteine => Protein C-terminal S-farnesyl-L-cysteine methyl ester. S-Adenosyl-L-methionine + Protein C-terminal S-farnesyl-L-cysteine <=> S-Adenosyl-L-homocysteine + Protein C-terminal S-farnesyl-L-cysteine methyl ester (R04496, EC 2.1.1.100). Catalysed by protein-S-isoprenylcysteine O-methyltransferase: icmt (124868374).
* Farnesylcysteine => 2-trans,6-trans-Farnesal. Farnesylcysteine + Oxygen + H2O <=> 2-trans,6-trans-Farnesal + L-Cysteine + Hydrogen peroxide (R09562, EC 1.8.3.5, 1.8.3.6). Catalysed by prenylcysteine oxidase / farnesylcysteine lyase: pcyox1 (124872403), 124876542.

[Modules complete in this genome]
* C10-C20 isoprenoid biosynthesis, non-plant eukaryotes (M00367)
* C5 isoprenoid biosynthesis, mevalonate pathway (M00095)
